Malonyl-CoA biosynthesis in Targowskia paracuniculus

Class: Lipid metabolism. Proteins placed by automatic annotation (unreviewed entries).

Sub-pathway: malonyl-CoA from acetyl-CoA
Step 1 of 1: biotin carboxylase (EC 6.3.4.14). Genes: B0187_06590 (A0A1T0ARL9)
  N(6)-biotinyl-L-lysyl-[protein] + hydrogencarbonate + ATP = N(6)-carboxybiotinyl-L-lysyl-[protein] + ADP + phosphate + H(+) [RHEA:13501]
Step 1 of 1: acetyl-CoA carboxytransferase (EC 2.1.3.15). Genes: accA (B0187_06640, A0A1T0ARM9), accD (B0187_04830, A0A1T0AT54)
  N(6)-carboxybiotinyl-L-lysyl-[protein] + acetyl-CoA = N(6)-biotinyl-L-lysyl-[protein] + malonyl-CoA [RHEA:54728]
